Organism: Panicum virgatum
Source: SwitchgrassCyc enzyme list, placed on PMN pathways by enzyme name (computationally predicted pathway/genome database)

Reaction steps:
1. UDP-α-D-glucose + pelargonidin-3-O-β-D-glucoside => pelargonidin 3-O-sophoroside + UDP + H+ (EC 2.4.1.-)
   enzyme: anthocyanidin 3-O-glucoside 2''-O-glucosyltransferase, encoded by Pavir.8KG352604
2. UDP-β-L-rhamnose + pelargonidin-3-O-β-D-glucoside => pelargonidin-3-O-rutinoside + UDP + H+ (EC 2.4.1.-)
   no enzyme is linked to this step in the database
3. UDP-α-D-glucose + pelargonidin-3-O-rutinoside => pelargonidin-3-O-rutinoside-5-O-β-D-glucoside + UDP + H+ (EC 2.4.1.116)
   no enzyme is linked to this step in the database
4. pelargonidin-3-O-β-D-glucoside + UDP-α-D-glucose => pelargonidin-3,5-di-O-β-D-glucoside + UDP (EC 2.4.1)
   no enzyme is linked to this step in the database
5. pelargonidin-3-O-β-D-glucoside + malonyl-CoA => pelargonidin-3-O-(6-O-malonyl-β-D-glucoside) + coenzyme A (EC 2.3.1.171)
   enzyme: pelargonidin 3-O-glucoside 6\"-O-malonyltransferase, encoded by Pavir.9KG163500
6. pelargonidin-3-O-β-D-glucoside + (E)-caffeoyl-CoA => pelargonidin 3-O-β-D-caffeoylglucoside + pelargonidin 3-O-β-D-caffeoylglucoside + coenzyme A (EC 2.3.1)
   enzyme: pelargonidin 3-O-glucoside 6''-O-caffeoyltransferase, encoded by Pavir.4KG031800, Pavir.4NG050000
7. (E)-4-coumaroyl-CoA + pelargonidin-3-O-β-D-glucoside => pelargonidin 3-O-β-D-p-coumaroylglucoside + coenzyme A (EC 2.3.1.-)
   enzyme: pelargonidin 3-O-glucoside 6''-O-p-coumaroyltransferase, encoded by Pavir.4KG031800, Pavir.4NG050000
8. UDP-α-D-glucose + pelargonidin 3-O-β-D-caffeoylglucoside => bisdemalonylsalvianin + UDP (EC 2.4.1)
   no enzyme is linked to this step in the database
   follows step 6
9. pelargonidin-3,5-di-O-β-D-glucoside + (E)-caffeoyl-CoA => bisdemalonylsalvianin + coenzyme A (EC 2.3.1)
   enzyme: caffeoyl-CoA:pelargonidin-3,5-diglucoside-6''-O-acyltransferase, encoded by Pavir.4KG031800, Pavir.4NG050000
   follows step 4
10. bisdemalonylsalvianin + malonyl-CoA => coenzyme A + monodemalonylsalvianin (EC 2.3.1.172)
   enzyme: malonyl-CoA:pelargonidin-3-O-(6-caffeoyl-beta-D-glucoside)-5-O-beta-D-glucoside 6-O-malonyltransferase, encoded by Pavir.5KG415700
   follows step 8
11. monodemalonylsalvianin + malonyl-CoA => salvianin + coenzyme A (EC 2.3.1.214)
   no enzyme is linked to this step in the database

Genes (5): Pavir.8KG352604, Pavir.9KG163500, Pavir.4KG031800, Pavir.4NG050000, Pavir.5KG415700

Pathway name: superpathway of anthocyanin biosynthesis (from pelargonidin 3-O-glucoside)

Identifier: PWY-5312
Pathway class: Anthocyanin Biosynthesis
Sub-pathways: pelargonidin conjugates biosynthesis; salvianin biosynthesis
Expected taxonomic range: Spermatophyta
Expected taxonomic range: Magnoliopsida
References: PMID 11809447, 10066805, 10845463, 12481098, 15842621, 15165190, 11905966, 751641, 11598135

Summary (from the reference record of this pathway):
General background: The superpathway of anthocyanin biosynthesis that originates from pelargonidin 3-O-glucoside comprises the formation of compounds such as salvianin, anthocyanidin sophoroside and pelargondin conjugates. Those anthocyanins contribute to the wide variation of flower colors in various species being likewise attractive for pollinating insects and floriculturists. Salvianin, the predominant anthocyanin causing the scarlet flower coloration of Salvia splendens has two malonyl groups linked to the 4" and 6"-hydroxyl groups of the 5-glucosyl moiety [PMID 11809447]. Its biosynthesis represents a species-specific variety of the decoration of pelargonin that involves glucosylation and aromatic and aliphatic acylation to increase stability, solubility and color variation of the chromophoric anthocyanins [PMID 10066805] [PMID 10845463]. Anthocyanins are produced in two distinguished sets of reactions, the first one (early-stage) leading to the first stable anthocyanidin, i.e. anthocyanidin-3-O-glucosides and the second one (late-stage) comprising further modification of those compounds such as glycosylation, acylation and methylation. These late-stage reactions are concerned with fine adjustment for a variety of floral color which is diverse and less understood than the steps involved in the early-stage reactions [PMID 10066805] [PMID 10845463]. The decoration of pelargonidin is typical for a variety of plants such as Perilla frutescens, Verbena hybrida, Silene dioica [PMID 10066805] and Dahlia variabilis [PMID 12481098]. Many of the above mentioned plants are characterized by anthocyanins that are intermediately 5-O-glucosylated. Antocyanidins often occur as sophoroside, i.e. a diglucoside that consists of glucose attached to the 2''-O-position of the 3-O-glucose moiety of anthocyanidins. The anthocyanidin that confers the bright blue color to Ipomoea nil (a member of the Convolvulacea) is a sophoroside that forms a complex with several caffeoyl residues, known as Wedding Bells Anthocyanin (HBA). Reddish-brown flowers of dusky mutants of Ipomoea nil contain Heavenly Blue Antocyanin (WBA) representing the most favorite flower hue for Japanese floriculturists [PMID 15842621]. About the pathways: Salvianin Pelargonidin 3-O-β-D-glucoside represents the starting compound that is stepwise converted into bisdemalonylsalvianin, the precursor for the aliphatic acylation with malonyl-CoA. Those reactions involve 5-O-glucosylation [PMID 10066805] and 3-aromatic acylation with caffeic acid [PMID 10845463] which may proceed via two parallel pathway branches. Bisdemalonylsalvianin is further malonylated twice on its 5-O-glucosidic moiety which is carried out by two different regio-specific malonyltransferases [PMID 11598135] [PMID 15165190]. Pelargonidin conjugates The 5-O-glucosylation of anthocyanidin-3-O-glucosides, catalyzed by the anthocyanin 5-O-glucosyltransferase (5-GT) does not significantly change the color of anthocyanins but is important for further modification of anthocyanin molecules [PMID 11905966] [PMID 10066805]. A significant contribution to intensification of color and color shift towards blue is accomplished by aromatic acylation with hydroxycinnamic acids of the anthocyanin molecules due to a bathochromic shift. The enzyme catalyzing this step, anthocyanin 3-O-glucoside-6"-O-acyltransferase has been characterized in Perilla frutescens [PMID 10845463]. The exact metabolic succession of aromatic acylation (C-ring 3-position, A-ring 5-position) of the anthocyanin glucosides (mono-, diglucoside) is not known and may depend on the species involved. The malonylation of anthocyanins, for instance catalyzed by the anthocyanidin 3-O-glucoside-6"-O-malonyltransferase [PMID 12481098] generally occurs under strict regiocontrol during the late stage of their biosynthesis. Other modifications of the anthocyanins involve further glycosylations catalyzed by anthocyanidin 3-O-glucoside-6"-O-rhamnosyltransferase and anthocyanidin 3-O-rutinoside-5-O-glucosyltransferase [PMID 751641]. Anthocyanin sophoroside The crucial step in the formation of anthocyanidin sophoroside as precursors for HBA and WBA in Ipomoea is catalyzed by the anthocyanidin 3-O-glucoside 2-O''-glucosyltransferase (3GGT). The enzyme adds glucose to anthocyanidin 3-glucosides at the 2''-O-position of the glucose moiety forming the corresponding sophorosides. Although the enzyme accepts all three major anthocyanidin 3-O-glucoside, anthocyanidin 3,5-diglucoside are not suitable substrates for the 3GGT [PMID 15842621].
